Organism: Asparagus officinalis
Source: MapMan bin assignment (PLAZA 5.0)

Genes assigned to this bin (3):
- evm.TU.AsparagusV1_01.2387.V1.1
- evm.TU.AsparagusV1_06.1012.V1.1
- evm.TU.AsparagusV1_08.690.V1.1

MapMan bin: Phytohormone action > signalling peptides > NCRP (non-cysteine-rich-peptide) category > PNP-peptide activity > PNP precursor polypeptide
Identifier: 11.10.1.12.1
Parent bin: Phytohormone action > signalling peptides > NCRP (non-cysteine-rich-peptide) category > PNP-peptide activity
